NAD(+) biosynthesis in Reinekea blandensis MED297

Class: Cofactor biosynthesis. Proteins placed by automatic annotation (unreviewed entries).

Sub-pathway: iminoaspartate from L-aspartate (oxidase route)
Step 1 of 1: L-aspartate oxidase (EC 1.4.3.16). Genes: MED297_00845 (A4BBI9)
  L-aspartate + O2 = iminosuccinate + H2O2 [RHEA:25876]

Sub-pathway: nicotinate D-ribonucleotide from quinolinate
Step 1 of 1: nicotinate-nucleotide diphosphorylase (carboxylating) (EC 2.4.2.19). Genes: MED297_03427 (A4BKE5)
  nicotinate beta-D-ribonucleotide + CO2 + diphosphate = quinolinate + 5-phospho-alpha-D-ribose 1-diphosphate + 2 H(+) [RHEA:12733]

Sub-pathway: deamido-NAD(+) from nicotinate D-ribonucleotide
Step 1 of 1: nicotinate-nucleotide adenylyltransferase (EC 2.7.7.18). Genes: nadD (MED297_03370, A4BKT1)
  nicotinate beta-D-ribonucleotide + ATP + H(+) = deamido-NAD(+) + diphosphate [RHEA:22860]

Sub-pathway: NAD(+) from deamido-NAD(+) (L-Gln route)
Step 1 of 1: NAD(+) synthase (glutamine-hydrolyzing) (EC 6.3.5.1). Genes: nadE (MED297_18186, A4BJK0)
  deamido-NAD(+) + L-glutamine + ATP + H2O = L-glutamate + AMP + diphosphate + NAD(+) + H(+) [RHEA:24384]

Sub-pathway: NAD(+) from deamido-NAD(+) (ammonia route)
Step 1 of 1: NAD(+) synthase (EC 6.3.1.5). Genes: nadE (MED297_04869, A4BIT7)
  deamido-NAD(+) + NH4(+) + ATP = AMP + diphosphate + NAD(+) + H(+) [RHEA:21188]

Not placed at a step:
Other members. Genes: MED297_13867 (A4BHX0)
